One subsystem of EMBL GEMs Rhizobium larrymoorei ATCC 51759, a genome-scale metabolic model of Rhizobium larrymoorei ATCC 51759: 16 reactions and 13 genes.
The model file names no subsystems; reactions are grouped by the subsystem or pathway that their identifiers have in BiGG, VMH, KEGG or MetaCyc, so a group may be only a fragment of its pathway.

- H+ + 2 Pyruvate => (S)-2-Acetolactate + CO2 in the cytosol. Acetolactate synthase (EC 2.2.1.6), encoded by WP_027674350.1 or (WP_027676038.1 and WP_027676039.1).
- (R)-2,3-Dihydroxy-3-methylbutanoate + Nicotinamide adenine dinucleotide phosphate <=> (S)-2-Acetolactate + H+ + Nicotinamide adenine dinucleotide phosphate - reduced in the cytosol. Ketol-acid reductoisomerase (2,3-dihydroxy-3-methylbutanoate) (EC 1.1.1.86), encoded by WP_027676054.1.
- (R)-2,3-Dihydroxy-3-methylbutanoate => 3-Methyl-2-oxobutanoate + H2O in the cytosol. Dihydroxy-acid dehydratase (2,3-dihydroxy-3-methylbutanoate) (EC 4.2.1.9), encoded by WP_027674683.1 or WP_027677397.1.
- 3-Methyl-2-oxobutanoate + Acetyl-CoA + H2O => 3-Carboxy-3-hydroxy-4-methylpentanoate + Coenzyme A + H+ in the cytosol. 2-isopropylmalate synthase (EC 2.3.3.13), encoded by WP_027675705.1.
- 2-Isopropylmaleate + H2O <=> 3-Carboxy-3-hydroxy-4-methylpentanoate in the cytosol. 2-isopropylmalate hydratase (EC 4.2.1.33), encoded by WP_027673621.1 or (WP_027673572.1 and WP_027673621.1).
- 2-Oxoglutarate + L-Valine <=> 3-Methyl-2-oxobutanoate + L-Glutamate in the cytosol. Valine transaminase (EC 2.6.1.6), encoded by WP_027675619.1.
- 2-Oxoglutarate + L-Isoleucine <=> (S)-3-Methyl-2-oxopentanoate + L-Glutamate in the cytosol. Isoleucine transaminase (EC 2.6.1.42), encoded by WP_027675619.1.
- 2-Oxoglutarate + L-Leucine <=> 4-Methyl-2-oxopentanoate + L-Glutamate in the cytosol. Leucine transaminase (EC 2.6.1.67), encoded by WP_027675619.1.
- 4-Methyl-2-oxopentanoate + L-Glutamate => 2-Oxoglutarate + L-Leucine in the cytosol. Leucine transaminase (irreversible) (EC 2.6.1.67), encoded by WP_027675619.1.
- 3-Carboxy-2-hydroxy-4-methylpentanoate + Nicotinamide adenine dinucleotide => 3-Carboxy-4-methyl-2-oxopentanoate + H+ + Nicotinamide adenine dinucleotide - reduced in the cytosol. 3-isopropylmalate dehydrogenase (EC 1.1.1.85), encoded by WP_027673573.1.
- 3-Carboxy-4-methyl-2-oxopentanoate + H+ => 4-Methyl-2-oxopentanoate + CO2 in the cytosol. 2-Oxo-4-methyl-3-carboxypentanoate decarboxylation (EC 1.1.1.85), spontaneous (no gene).
- 3-Carboxy-2-hydroxy-4-methylpentanoate <=> 2-Isopropylmaleate + H2O in the cytosol. 3-isopropylmalate dehydratase (EC 4.2.1.33), encoded by WP_027673621.1 or (WP_027673572.1 and WP_027673621.1).
- L-Threonine => 2-Oxobutanoate + Ammonium in the cytosol. L-threonine deaminase (EC 4.3.1.19), encoded by WP_027673581.1 or WP_027675829.1.
- 2-Oxobutanoate + H+ + Pyruvate => (S)-2-Aceto-2-hydroxybutanoate + CO2 in the cytosol. 2-aceto-2-hydroxybutanoate synthase (EC 2.2.1.6), encoded by WP_027676038.1 and WP_027676039.1.
- (S)-2-Aceto-2-hydroxybutanoate + H+ + Nicotinamide adenine dinucleotide phosphate - reduced <=> (R)-2,3-Dihydroxy-3-methylpentanoate + Nicotinamide adenine dinucleotide phosphate in the cytosol. Ketol-acid reductoisomerase (2-Acetolactate) (EC 1.1.1.86), encoded by WP_027676054.1.
- (R)-2,3-Dihydroxy-3-methylpentanoate => (S)-3-Methyl-2-oxopentanoate + H2O in the cytosol. Dihydroxy-acid dehydratase (2,3-dihydroxy-3-methylpentanoate) (EC 4.2.1.9), encoded by WP_027674683.1 or WP_027677397.1.

Genes: WP_027676038.1, WP_027676039.1, WP_027674350.1, WP_027674683.1, WP_027677397.1, WP_027675619.1, WP_027673573.1, WP_027673621.1, WP_027673572.1, WP_027675705.1, WP_027676054.1, WP_027673581.1, WP_027675829.1

Subsystem: Valine, leucine, and isoleucine metabolism